Pathway: Glutathione metabolism - Agrilactobacillus fermenti
KEGG pathway afk00480
Organism: Agrilactobacillus fermenti (Prokaryotes > Bacteria > Bacilli > Agrilactobacillus)
Genes are placed on KEGG's reference pathway by orthology. The organism may not use every step.
Only part of this genome's gene assignments is listed here.
Class: Metabolism > Metabolism of other amino acids

Reactions:
* L-Glutamate => gamma-L-Glutamyl-L-cysteine. ATP + L-Glutamate + L-Cysteine <=> ADP + Orthophosphate + gamma-L-Glutamyl-L-cysteine (R00894, EC 6.3.2.2). Catalysed by glutamate---cysteine ligase: ACNAN0_03015.
* 5-Oxoproline => L-Glutamate. ATP + 5-Oxoproline + 2 H2O <=> ADP + Orthophosphate + L-Glutamate (R00251, EC 3.5.2.9). Catalysed by 5-oxoprolinase (ATP-hydrolysing) subunit A: ACNAN0_12300.
* NADPH + Glutathione disulfide => NADP+ + Glutathione. 2 Glutathione + NADP+ <=> Glutathione disulfide + NADPH + H+ (R00115, EC 1.8.1.7). Catalysed by glutathione reductase (NADPH): ACNAN0_12780.
* Glutathione => Glutathione disulfide. Hydrogen peroxide + 2 Glutathione <=> Glutathione disulfide + 2 H2O (R00274, EC 1.11.1.9). Catalysed by glutathione peroxidase: ACNAN0_00545.
* NADP+ => NADPH. Isocitrate + NADP+ <=> 2-Oxoglutarate + CO2 + NADPH + H+ (R00267, EC 1.1.1.42). Catalysed by isocitrate dehydrogenase: icd (ACNAN0_06955).
* NADP+ => NADPH. 6-Phospho-D-gluconate + NADP+ <=> D-Ribulose 5-phosphate + CO2 + NADPH + H+ (R01528, EC 1.1.1.44). Catalysed by 6-phosphogluconate dehydrogenase: gnd (ACNAN0_00915), gndA (ACNAN0_05815).
* NADP+ => NADPH. beta-D-Glucose 6-phosphate + NADP+ <=> D-Glucono-1,5-lactone 6-phosphate + NADPH + H+ (R02736, EC 1.1.1.363, 1.1.1.49). Catalysed by glucose-6-phosphate 1-dehydrogenase: zwf (ACNAN0_08820).
